EMBL GEMs Bosea lupini LMG 26383 CCUG 61248 R 45681: Folate Metabolism
Organism: Bosea lupini LMG 26383 CCUG 61248 R 45681
14 reactions and 13 genes.
The model file names no subsystems; reactions are grouped by the subsystem or pathway that their identifiers have in BiGG, VMH, KEGG or MetaCyc, so a group may be only a fragment of its pathway.

1. Alkaline phosphatase  Dihydroneopterin, EC 3.1.3.1
   2-Amino-4-hydroxy-6-(erythro-1,2,3-trihydroxypropyl)dihydropteridine triphosphate + 3 H2O => Dihydroneopterin + 2 H+ + 3 Phosphate  (cytosol)
   Genes: WP_091836243.1

2. Folate reductase, EC 1.5.1.3
   Nicotinamide adenine dinucleotide phosphate - reduced + Folate => 7,8-Dihydrofolate + Nicotinamide adenine dinucleotide phosphate  (cytosol)
   Genes: WP_091840564.1

3. Glycolaldehyde dehydrogenase, EC 1.2.1.21
   Glycolaldehyde + H2O + Nicotinamide adenine dinucleotide => Glycolate + 2 H+ + Nicotinamide adenine dinucleotide - reduced  (cytosol)
   Genes: WP_091836736.1

4. 2-amino-4-hydroxy-6-hydroxymethyldihydropteridine diphosphokinase
   ATP + 2 Amino 4 hydroxy 6 hydroxymethyl 7 8 dihydropteridine => AMP + H+ + 2 Amino 4 hydroxy 6 hydroxymethyl 7 8 dihydropteridine diphosphate  (cytosol)
   Genes: WP_091837646.1

5. Dihydropteroate synthase, EC 2.5.1.15
   4-Aminobenzoate + 2 Amino 4 hydroxy 6 hydroxymethyl 7 8 dihydropteridine diphosphate => Dihydropteroate + Diphosphate  (cytosol)
   Genes: WP_091837641.1

6. Methylenetetrahydrofolate dehydrogenase (NADP), EC 1.5.1.5
   5,10-Methylenetetrahydrofolate + Nicotinamide adenine dinucleotide phosphate <=> 5,10-Methenyltetrahydrofolate + Nicotinamide adenine dinucleotide phosphate - reduced  (cytosol)
   Genes: WP_091836501.1 or WP_091838593.1

7. Methenyltetrahydrofolate cyclohydrolase, EC 3.5.4.9
   H2O + 5,10-Methenyltetrahydrofolate <=> 10-Formyltetrahydrofolate + H+  (cytosol)
   Genes: WP_091836501.1 or WP_091838593.1 or WP_091839059.1

8. Formyltetrahydrofolate deformylase, EC 3.5.1.10
   10-Formyltetrahydrofolate + H2O => Formate + H+ + 5,6,7,8-Tetrahydrofolate  (cytosol)
   Genes: WP_091830637.1

9. Formate-tetrahydrofolate ligase, EC 6.3.4.3
   ATP + Formate + 5,6,7,8-Tetrahydrofolate => 10-Formyltetrahydrofolate + ADP + Phosphate  (cytosol)
   Genes: WP_091839059.1

10. Tetrahydrofolate aminomethyltransferase, EC 2.1.2.10
   H2O + 5,10-Methenyltetrahydrofolate => 5-Formyltetrahydrofolate + H+  (cytosol)
   Genes: WP_091830101.1

11. 5 formethyltetrahydrofolate cyclo ligase, EC 6.3.3.2
   5-Formyltetrahydrofolate + ATP => ADP + 5,10-Methenyltetrahydrofolate + Phosphate  (cytosol)
   Genes: WP_091838920.1

12. Methylenetetrahydrofolate dehydrogenase  NAD, EC 1.5.1.15
   5,10-Methylenetetrahydrofolate + Nicotinamide adenine dinucleotide => 5,10-Methenyltetrahydrofolate + Nicotinamide adenine dinucleotide - reduced  (cytosol)
   Genes: WP_091838185.1 or WP_091838593.1

13. 5,10-methylenetetrahydrofolate reductase (NADH), EC 1.5.1.20
   2 H+ + 5,10-Methylenetetrahydrofolate + Nicotinamide adenine dinucleotide - reduced => 5-Methyltetrahydrofolate + Nicotinamide adenine dinucleotide  (cytosol)
   Genes: WP_091840357.1

14. 5,10-methylenetetrahydrofolate reductase (NADH), EC 1.5.1.20
   H+ + 5,10-Methylenetetrahydrofolate + Nicotinamide adenine dinucleotide - reduced => 5-Methyltetrahydrofolate + Nicotinamide adenine dinucleotide  (cytosol)
   Genes: WP_091840357.1